MapMan bin: External stimuli response > light > red/far red light > substrate adaptor module of CUL4-DDB1 ubiquitin ligase complex > regulator component SPA
Species: Pisum sativum
Database: MapMan bin assignment (PLAZA 5.0)
Identifier: 26.1.1.3.2
Parent bin: External stimuli response > light > red/far red light > substrate adaptor module of CUL4-DDB1 ubiquitin ligase complex

Genes assigned to this bin (2):
- Psat4g159720
- Psat2g185080
